Purine nucleoside salvage in Thermococcus cleftensis

Class: Purine metabolism. Proteins placed by automatic annotation (unreviewed entries).

Member: purine-nucleoside phosphorylase (EC 2.4.2.1). Genes: CL1_0573 (I3ZSU6)
  a purine D-ribonucleoside + phosphate = a purine nucleobase + alpha-D-ribose 1-phosphate [RHEA:19805]
